Pathway: Glutathione metabolism - Streptomyces deccanensis
KEGG pathway sdec00480
Organism: Streptomyces deccanensis (Prokaryotes > Bacteria > Actinomycetota > Streptomyces)
Genes are placed on KEGG's reference pathway by orthology. The organism may not use every step.
Class: Metabolism > Metabolism of other amino acids

Reactions:
L-Glutamate => gamma-L-Glutamyl-L-cysteine. ATP + L-Glutamate + L-Cysteine <=> ADP + Orthophosphate + gamma-L-Glutamyl-L-cysteine (R00894, EC 6.3.2.2). Catalysed by glutamate---cysteine ligase: egtA (L3078_39950); glutamate---cysteine ligase / carboxylate-amine ligase: L3078_02070, L3078_06070.
5-Oxoproline => L-Glutamate. ATP + 5-Oxoproline + 2 H2O <=> ADP + Orthophosphate + L-Glutamate (R00251, EC 3.5.2.9). Catalysed by 5-oxoprolinase (ATP-hydrolysing) subunit A: L3078_08090.
Glutathione => Glutathione disulfide. Hydrogen peroxide + 2 Glutathione <=> Glutathione disulfide + 2 H2O (R00274, EC 1.11.1.9). Catalysed by glutathione peroxidase: L3078_19585.
Glutathione => Cys-Gly + L-Glutamate. Glutathione + H2O <=> Cys-Gly + L-Glutamate (R00494, EC 3.4.19.13). Catalysed by gamma-glutamyltranspeptidase / glutathione hydrolase: L3078_37395, ggt (L3078_37320).
Cys-Gly => Glycine + L-Cysteine. Cys-Gly + H2O <=> L-Cysteine + Glycine (R00899, EC 3.4.11.1, 3.4.11.2). Catalysed by leucyl aminopeptidase: L3078_17650, L3078_12785; aminopeptidase N: pepN (L3078_15900), pepN (L3078_15950), pepN (L3078_11885).
Glutathione + L-Amino acid => (5-L-Glutamyl)-L-amino acid + Cys-Gly. Glutathione + L-Amino acid <=> Cys-Gly + (5-L-Glutamyl)-L-amino acid (R01262, EC 2.3.2.2). Catalysed by gamma-glutamyltranspeptidase / glutathione hydrolase: L3078_37395, ggt.
R-S-Glutathione => R-S-Cysteinylglycine + L-Glutamate. R-S-Glutathione + H2O <=> R-S-Cysteinylglycine + L-Glutamate (R03916, EC 2.3.2.2). Catalysed by gamma-glutamyltranspeptidase / glutathione hydrolase: L3078_37395, ggt.
R-S-Cysteinylglycine => S-Substituted L-cysteine + Glycine. R-S-Cysteinylglycine + H2O <=> S-Substituted L-cysteine + Glycine (R04951, EC 3.4.11.1, 3.4.11.2). Catalysed by leucyl aminopeptidase: L3078_17650, L3078_12785; aminopeptidase N: pepN.
NADP+ => NADPH. Isocitrate + NADP+ <=> 2-Oxoglutarate + CO2 + NADPH + H+ (R00267, EC 1.1.1.42). Catalysed by isocitrate dehydrogenase: L3078_39540.
NADP+ => NADPH. 6-Phospho-D-gluconate + NADP+ <=> D-Ribulose 5-phosphate + CO2 + NADPH + H+ (R01528, EC 1.1.1.44). Catalysed by 6-phosphogluconate dehydrogenase: gnd (L3078_23015), gnd (L3078_38445), gndA (L3078_39620).
NADP+ => NADPH. beta-D-Glucose 6-phosphate + NADP+ <=> D-Glucono-1,5-lactone 6-phosphate + NADPH + H+ (R02736, EC 1.1.1.363, 1.1.1.49). Catalysed by glucose-6-phosphate 1-dehydrogenase: zwf (L3078_11285), zwf (L3078_38455).
Putrescine => Spermidine. S-Adenosylmethioninamine + Putrescine <=> 5'-Methylthioadenosine + Spermidine (R01920, EC 2.5.1.16). Catalysed by spermidine synthase: L3078_25585.
Cadaverine => Aminopropylcadaverine. S-Adenosylmethioninamine + Cadaverine <=> 5'-Methylthioadenosine + Aminopropylcadaverine (R08359, EC 2.5.1.16). Catalysed by spermidine synthase: L3078_25585.
